Peptidoglycan biosynthesis in Bacillus fungorum

Class: Cell wall biogenesis. Proteins placed by automatic annotation (unreviewed entries).

Member: D-alanine--D-alanine ligase (EC 6.3.2.4). Genes: ddl (CO726_24000, A0A2G6Q840), ddl (CO726_22030, A0A2G6Q8Y5)
  2 D-alanine + ATP = D-alanyl-D-alanine + ADP + phosphate + H(+) [RHEA:11224]
Member: UDP-N-acetylmuramate dehydrogenase (EC 1.3.1.98). Genes: murB (CO726_09900, A0A2G6QFI4), murB (CO726_02925, A0A2G6QHT5)
  UDP-N-acetyl-alpha-D-muramate + NADP(+) = UDP-N-acetyl-3-O-(1-carboxyvinyl)-alpha-D-glucosamine + NADPH + H(+) [RHEA:12248]
Member: glutamate racemase (EC 5.1.1.3). Genes: murI (CO726_11250, A0A2G6QEJ8)
  L-glutamate = D-glutamate [RHEA:12813]
Member: UDP-N-acetylmuramoyl-L-alanine--D-glutamate ligase (EC 6.3.2.9). Genes: murD (CO726_02910, A0A2G6QHV4)
  UDP-N-acetyl-alpha-D-muramoyl-L-alanine + D-glutamate + ATP = UDP-N-acetyl-alpha-D-muramoyl-L-alanyl-D-glutamate + ADP + phosphate + H(+) [RHEA:16429]
Member: UDP-N-acetylglucosamine 1-carboxyvinyltransferase (EC 2.5.1.7). Genes: murA (CO726_08640, A0A2G6QEV8), murA (CO726_08890, A0A2G6QF06)
  phosphoenolpyruvate + UDP-N-acetyl-alpha-D-glucosamine = UDP-N-acetyl-3-O-(1-carboxyvinyl)-alpha-D-glucosamine + phosphate [RHEA:18681]
Member: UDP-N-acetylmuramate--L-alanine ligase (EC 6.3.2.8). Genes: murC (CO726_10255, A0A2G6QE97)
  UDP-N-acetyl-alpha-D-muramate + L-alanine + ATP = UDP-N-acetyl-alpha-D-muramoyl-L-alanine + ADP + phosphate + H(+) [RHEA:23372]
Member: UDP-N-acetylmuramoyl-L-alanyl-D-glutamate--2,6-diaminopimelate ligase (EC 6.3.2.13). Genes: murE (CO726_02900, A0A2G6QHT6)
  UDP-N-acetyl-alpha-D-muramoyl-L-alanyl-D-glutamate + meso-2,6-diaminopimelate + ATP = UDP-N-acetyl-alpha-D-muramoyl-L-alanyl-gamma-D-glutamyl-meso-2,6-diaminopimelate + ADP + phosphate + H(+) [RHEA:23676]
Member: UDP-N-acetylmuramoyl-tripeptide--D-alanyl-D-alanine ligase (EC 6.3.2.10). Genes: murF (CO726_22035, A0A2G6Q8Z7), murF (CO726_18865, A0A2G6QAD5)
  D-alanyl-D-alanine + UDP-N-acetyl-alpha-D-muramoyl-L-alanyl-gamma-D-glutamyl-meso-2,6-diaminopimelate + ATP = UDP-N-acetyl-alpha-D-muramoyl-L-alanyl-gamma-D-glutamyl-meso-2,6-diaminopimeloyl-D-alanyl-D-alanine + ADP + phosphate + H(+) [RHEA:28374]
Member: phospho-N-acetylmuramoyl-pentapeptide-transferase (EC 2.7.8.13). Genes: mraY (CO726_02905, A0A2G6QHX0)
  UDP-N-acetyl-alpha-D-muramoyl-L-alanyl-gamma-D-glutamyl-meso-2,6-diaminopimeloyl-D-alanyl-D-alanine + di-trans,octa-cis-undecaprenyl phosphate = di-trans,octa-cis-undecaprenyl diphospho-N-acetyl-alpha-D-muramoyl-L-alanyl-D-glutamyl-meso-2,6-diaminopimeloyl-D-alanyl-D-alanine + UMP [RHEA:28386]
Member: undecaprenyldiphospho-muramoylpentapeptide beta-N-acetylglucosaminyltransferase (EC 2.4.1.227). Genes: murG (CO726_02920, A0A2G6QHS2), murG (CO726_00695, A0A2G6QJ48)
  di-trans,octa-cis-undecaprenyl diphospho-N-acetyl-alpha-D-muramoyl-L-alanyl-D-glutamyl-meso-2,6-diaminopimeloyl-D-alanyl-D-alanine + UDP-N-acetyl-alpha-D-glucosamine = di-trans,octa-cis-undecaprenyl diphospho-[N-acetyl-alpha-D-glucosaminyl-(1->4)]-N-acetyl-alpha-D-muramoyl-L-alanyl-D-glutamyl-meso-2,6-diaminopimeloyl-D-alanyl-D-alanine + UDP + H(+) [RHEA:31227]
Other members. Genes: CO726_29015 (A0A2G6Q5B1), CO726_26010 (A0A2G6Q6Q9), CO726_25345 (A0A2G6Q8F5), CO726_19845 (A0A2G6Q9Z4), CO726_19825 (A0A2G6QA17), CO726_19860 (A0A2G6QA64), CO726_19830 (A0A2G6QB52), CO726_16650 (A0A2G6QBA4), amj (CO726_18830, A0A2G6QBG8), CO726_14480 (A0A2G6QD46), CO726_12000 (A0A2G6QDC0), CO726_10075 (A0A2G6QFN3), CO726_07375 (A0A2G6QG72), CO726_05600 (A0A2G6QHH1), CO726_02895 (A0A2G6QI06), CO726_04950 (A0A2G6QIG2), CO726_00590 (A0A2G6QJ22), CO726_02890 (A0A2G6QJ99), CO726_01300 (A0A2G6QJE6), CO726_01690 (A0A2G6QJQ7)
